One carbon pool by folate in unclassified Fusobacterium (metagenomic species pangenome msp_1838)
Subsystem of Gut microbiome atlas model msp_1838, a genome-scale metabolic model of unclassified Fusobacterium (metagenomic species pangenome msp_1838). It holds 14 reactions.
The model file names no subsystems; reactions are grouped by the subsystem or pathway that their identifiers have in BiGG, VMH, KEGG or MetaCyc, so a group may be only a fragment of its pathway.

1. 5,6,7,8-Tetrahydrofolate:NAD+ oxidoreductase (rxn00684), EC 1.5.1.3
   NADH + H+ + Dihydrofolate => NAD + Tetrahydrofolate  (cytosol)

2. dihydrofolate reductase (rxn12649), EC 1.5.1.3
   2 NADP + Tetrahydrofolate => 2 NADPH + 2 H+ + Folate  (cytosol)

3. 5,6,7,8-Tetrahydrofolate:NAD+ oxidoreductase (rxn14120), EC 1.5.1.3
   2 NAD + Tetrahydrofolate <=> 2 NADH + 2 H+ + Folate  (cytosol)

4. 5,6,7,8-Tetrahydrofolate:NADP+ oxidoreductase (rxn00686), EC 1.5.1.3
   NADPH + H+ + Dihydrofolate => NADP + Tetrahydrofolate  (cytosol)

5. 5,10-methylenetetrahydrofolate:NADP+ oxidoreductase (rxn00907), EC 1.5.1.5
   NADP + 5-10-Methylenetetrahydrofolate <=> NADPH + 5-10-Methenyltetrahydrofolate  (cytosol)

6. 5,10-Methenyltetrahydrofolate 5-hydrolase(decyclizing) (rxn01211), EC 3.5.4.9, 6.3.4.3
   H2O + 5-10-Methenyltetrahydrofolate <=> H+ + 10-Formyltetrahydrofolate  (cytosol)

7. 10-Formyltetrahydrofolate:L-methionyl-tRNA N-formyltransferase (rxn06538), EC 2.1.2.9
   10-Formyltetrahydrofolate + L-Methionyl-tRNA => H+ + Tetrahydrofolate + N-Formylmethionyl-tRNA  (cytosol)

8. rxn03005, EC 2.1.2.2
   H2O + 5-10-Methenyltetrahydrofolate + GAR => 2 H+ + Tetrahydrofolate + N-Formyl-GAR  (cytosol)

9. 5-methyltetrahydrofolate:NADP+ oxidoreductase (rxn00910), EC 1.5.1.20, 1.7.99.5
   NADPH + H+ + 5-10-Methylenetetrahydrofolate => NADP + 5-Methyltetrahydrofolate  (cytosol)

10. Dihydrofolate:NAD+ oxidoreductase (rxn01601), EC 1.5.1.3
   NAD + Dihydrofolate => NADH + H+ + Folate  (cytosol)

11. Dihydrofolate:NADP+ oxidoreductase (rxn01602), EC 1.5.1.3
   NADP + Dihydrofolate => NADPH + H+ + Folate  (cytosol)

12. 5-Formiminotetrahydrofolate ammonia-lyase (cyclizing) (rxn01654), EC 4.3.1.4
   2 H+ + 5-Formiminotetrahydrofolate => NH3 + 5-10-Methenyltetrahydrofolate  (cytosol)

13. 5-Formyltetrahydrofolate:L-glutamate N-formiminotransferase (rxn02283), EC 2.1.2.5
   L-Glutamate + 5-Formyltetrahydrofolate => H+ + Tetrahydrofolate + N-Formyl-L-glutamate  (cytosol)

14. 5-methyltetrahydrofolate:NAD+ oxidoreductase (rxn04954), EC 1.5.1.20
   NADH + H+ + 5-10-Methylenetetrahydrofolate => NAD + 5-Methyltetrahydrofolate  (cytosol)